Organism: Musa acuminata
Source: MapMan bin assignment (PLAZA 5.0)

Subgroup 1 (1):
Ma03_g24900

Subgroup 2 (5):
Ma04_g07250, Ma08_g00230, Ma08_g22530, Ma04_g03430, Ma03_g31510

Subgroup 3 (72):
Ma06_g08880 Ma08_g28530 Ma02_g00730 Ma01_g18790 Ma03_g21580 Ma09_g28120 Ma04_g24240 Ma03_g07040 Ma06_g17530 Ma09_g05220 Ma03_g03260 Ma03_g06490 Ma06_g17560 Ma10_g04580 Ma02_g14480 Ma09_g11000 Ma06_g15660 Ma07_g23090 Ma08_g14180 Ma09_g14290 Ma09_g02800 Ma08_g04860 Ma09_g23070 Ma04_g12920 Ma10_g02620
Ma03_g32100 Ma00_g03370 Ma11_g17410 Ma01_g01340 Ma04_g38080 Ma05_g10990 Ma06_g33740 Ma10_g29270 Ma08_g04850 Ma04_g27420 Ma10_g12920 Ma06_g32130 Ma11_g02890 Ma06_g19330 Ma01_g20990 Ma06_g10060 Ma06_g04580 Ma01_g07070 Ma09_g20070 Ma04_g27620 Ma10_g12850 Ma06_g31010 Ma07_g01170 Ma08_g06160 Ma10_g28790
Ma04_g29460 Ma02_g07200 Ma05_g02460 Ma07_g20240 Ma04_g35060 Ma02_g02740 Ma05_g10910 Ma04_g24820 Ma03_g29560 Ma05_g19690 Ma11_g15230 Ma07_g07880 Ma10_g14760 Ma03_g19200 Ma07_g10490 Ma03_g19220 Ma02_g10700 Ma08_g19870 Ma01_g06890 Ma06_g19950 Ma02_g19090 Ma01_g00230

Subgroup 4 (4):
Ma06_g21710, Ma07_g23780, Ma10_g29380, Ma11_g16610

MapMan bin: Protein homeostasis > ubiquitin-proteasome system > ubiquitin-fold protein conjugation > Cullin-based ubiquitylation complexes > SKP1-CUL1-FBX (SCF) E3 ubiquitin ligase complexes > F-BOX substrate adaptor activities
Identifier: 19.2.2.8.1.4
Parent bin: Protein homeostasis > ubiquitin-proteasome system > ubiquitin-fold protein conjugation > Cullin-based ubiquitylation complexes > SKP1-CUL1-FBX (SCF) E3 ubiquitin ligase complexes
Child terms with annotated genes: Protein homeostasis > ubiquitin-proteasome system > ubiquitin-fold protein conjugation > Cullin-based ubiquitylation complexes > SKP1-CUL1-FBX (SCF) E3 ubiquitin ligase complexes > F-BOX substrate adaptor activities > substrate adaptor (UFO) (1); Protein homeostasis > ubiquitin-proteasome system > ubiquitin-fold protein conjugation > Cullin-based ubiquitylation complexes > SKP1-CUL1-FBX (SCF) E3 ubiquitin ligase complexes > F-BOX substrate adaptor activities > substrate adaptor (EDL) (5); Protein homeostasis > ubiquitin-proteasome system > ubiquitin-fold protein conjugation > Cullin-based ubiquitylation complexes > SKP1-CUL1-FBX (SCF) E3 ubiquitin ligase complexes > F-BOX substrate adaptor activities > substrate adaptor (FBX) (72); Protein homeostasis > ubiquitin-proteasome system > ubiquitin-fold protein conjugation > Cullin-based ubiquitylation complexes > SKP1-CUL1-FBX (SCF) E3 ubiquitin ligase complexes > F-BOX substrate adaptor activities > substrate adaptor (RAE-like) (4)
